Vancomycin resistance - Capnocytophaga ochracea
KEGG pathway coc01502
Organism: Capnocytophaga ochracea (Prokaryotes > Bacteria > Bacteroidota > Capnocytophaga)
Projected from a reference pathway through KEGG orthologs, so not all of it need apply to this organism.
Only part of this genome's gene assignments is listed here.
Class: Human Diseases > Drug resistance: antimicrobial

[Genes]
  Coch_0088: phospho-N-acetylmuramoyl-pentapeptide-transferase [K01000; EC 2.7.8.13]
  Coch_0034: alanine racemase [K01775; EC 5.1.1.1]
  Coch_1370: D-alanine-D-alanine ligase [K01921; EC 6.3.2.4]
  Coch_0755: UDP-N-acetylmuramoyl-tripeptide--D-alanyl-D-alanine ligase [K01929; EC 6.3.2.10]
  Coch_2095: UDP-N-acetylglucosamine--N-acetylmuramyl-(pentapeptide) pyrophosphoryl-undecaprenol N-acetylglucosamine transferase [K02563; EC 2.4.1.227]
  Coch_2133: zinc D-Ala-D-Ala dipeptidase [K08641; EC 3.4.13.22]
